Hexose metabolism in Chryseobacterium formosense

Class: Carbohydrate metabolism. Proteins placed by automatic annotation (unreviewed entries).

Member: aldose 1-epimerase (EC 5.1.3.3). Genes: IX39_03875 (A0A085Z5U5)
  alpha-D-glucose = beta-D-glucose [RHEA:10264]
